Galactose metabolism in Mycobacterium innocens

Class: Carbohydrate metabolism. Proteins placed by automatic annotation (unreviewed entries).

Member: galactokinase (EC 2.7.1.6). Genes: galK (LAUMK13_00676, A0A498PRW6)
  alpha-D-galactose + ATP = alpha-D-galactose 1-phosphate + ADP + H(+) [RHEA:13553]
Member: UDP-glucose--hexose-1-phosphate uridylyltransferase (EC 2.7.7.12). Genes: galT (LAUMK13_00675, A0A498PTG0)
  alpha-D-galactose 1-phosphate + UDP-alpha-D-glucose = alpha-D-glucose 1-phosphate + UDP-alpha-D-galactose [RHEA:13989]
